MapMan bin: Amino acid metabolism > biosynthesis > aspartate family > aspartate-derived amino acids > isoleucine > acetolactate synthase complex
Species: Brassica rapa
Database: MapMan bin assignment (PLAZA 5.0)
Identifier: 4.1.2.2.8.3
Parent bin: Amino acid metabolism > biosynthesis > aspartate family > aspartate-derived amino acids > isoleucine
Child terms with annotated genes: Amino acid metabolism > biosynthesis > aspartate family > aspartate-derived amino acids > isoleucine > acetolactate synthase complex > catalytic subunit (3); Amino acid metabolism > biosynthesis > aspartate family > aspartate-derived amino acids > isoleucine > acetolactate synthase complex > regulatory subunit (6)

Amino acid metabolism > biosynthesis > aspartate family > aspartate-derived amino acids > isoleucine > acetolactate synthase complex > catalytic subunit (3):
BraA01t02444Z, BraA05t19319Z, BraA06t27129Z

Amino acid metabolism > biosynthesis > aspartate family > aspartate-derived amino acids > isoleucine > acetolactate synthase complex > regulatory subunit (6):
- BraA02t05317Z
- BraA03t11055Z
- BraA04t17964Z
- BraA04t17966Z
- BraA04t17967Z
- BraA05t20310Z
